# Sulfur relay system - Streptomyces yangpuensis
KEGG pathway syan04122
Organism: Streptomyces yangpuensis (Prokaryotes > Bacteria > Actinomycetota > Streptomyces)
Projected from a reference pathway through KEGG orthologs, so not all of it need apply to this organism.
Class: Genetic Information Processing > Folding, sorting and degradation

Interactions and regulation (reference wiring, genes placed by orthology):
- NRK68_09800 [iscS]/NRK68_24025 [iscS] activates NRK68_15700 [TST]/NRK68_23135 [TST]/NRK68_25880 [TST].
- NRK68_12880 [moaD]/NRK68_15330 [moaD]/NRK68_15715 [moaD] binds moeZ.
- NRK68_12880 [moaD]/NRK68_15330 [moaD]/NRK68_15715 [moaD] activates NRK68_22615 [MOCS2B].
- NRK68_09800 [iscS]/NRK68_24025 [iscS] activates moeZ.

Genes:
- NRK68_09800: cysteine desulfurase/sulfurtransferase TusA family protein [K04487; EC 2.8.1.7]
- NRK68_24025: cysteine desulfurase [K04487; EC 2.8.1.7]
- NRK68_15700: sulfurtransferase [K01011; EC 2.8.1.1, 2.8.1.2]
- NRK68_23135: sulfurtransferase [K01011; EC 2.8.1.1, 2.8.1.2]
- NRK68_25880: sulfurtransferase [K01011; EC 2.8.1.1, 2.8.1.2]
- mnmA (NRK68_24035): tRNA 2-thiouridine(34) synthase MnmA [K00566; EC 2.8.1.13]
- NRK68_22615: molybdenum cofactor biosynthesis protein MoaE [K03635; EC 2.8.1.12]
- moaA (NRK68_08200): GTP 3',8-cyclase MoaA [K03639; EC 4.1.99.22]
- NRK68_12880: MoaD/ThiS family protein [K03636]
- NRK68_15330: MoaD/ThiS family protein [K03636]
- NRK68_15715: MoaD/ThiS family protein [K03636]
- moeZ (NRK68_22500): adenylyltransferase/sulfurtransferase MoeZ [K21147; EC 2.7.7.80, 2.7.7.-, 2.8.1.11, 2.8.1.-]
- moaC (NRK68_14060): cyclic pyranopterin monophosphate synthase MoaC [K03637; EC 4.6.1.17]
- thiS (NRK68_09585): sulfur carrier protein ThiS [K03154]
- NRK68_12875: cysteine synthase [K21148; EC 2.5.1.113]
- NRK68_12885: M67 family metallopeptidase [K21140; EC 3.13.1.6]
